Gut microbiome atlas model msp_1929: Phenylalanine metabolism
Organism: unclassified ML615J-28 Tenericutes (metagenomic species pangenome msp_1929)
4 reactions.
The model file names no subsystems; reactions are grouped by the subsystem or pathway that their identifiers have in BiGG, VMH, KEGG or MetaCyc, so a group may be only a fragment of its pathway.

1. acetaldehyde:NAD+ oxidoreductase (CoA-acetylating), EC 1.2.1.10
   NAD + CoA + Acetaldehyde -> NADH + Acetyl-CoA + H+  (cytosol)

2. L-Phenylalanine:2-oxoglutarate aminotransferase, EC 2.6.1.1, 2.6.1.1, 2.6.1.9, 2.6.1.5, 2.6.1.57, 2.6.1.58, 2.6.1.9
   2-Oxoglutarate + L-Phenylalanine <-> L-Glutamate + Phenylpyruvate  (cytosol)

3. S-Adenosyl-L-methionine:caffeoyl-CoA 3-O-methyltransferase, EC 2.1.1.104
   S-Adenosyl-L-methionine + Caffeoyl-CoA -> S-Adenosyl-homocysteine + H+ + Feruloyl-CoA  (cytosol)

4. Phenylacetate:CoA ligase, EC 6.2.1.30
   ATP + CoA + PACT -> PPi + AMP + Phenylacetyl-CoA  (cytosol)